Lipid metabolism > lipid degradation > phospholipase activities > phospholipase A1 activities > phosphatidylglycerol lipase (PLIP1)
Solanum lycopersicum, MapMan bin assignment (PLAZA 5.0)

Identifier: 5.7.2.1.3
Parent bin: Lipid metabolism > lipid degradation > phospholipase activities > phospholipase A1 activities

Genes assigned to this bin (2):
- LOC101245704 (phospholipase A1 PLIP1, chloroplastic)
- LOC101246277 (phospholipase A1 PLIP2, chloroplastic)
